A KEGG organism pathway
Organism: Mycoplasma capricolum subsp. capripneumoniae F38 (Prokaryotes > Bacteria > Mycoplasmatota > Mycoplasma)
The steps and any description are KEGG's general ones. This genome's genes are matched to them by orthology.

[Reactions]
  Enzyme N6-(dihydrolipoyl)lysine => Enzyme N6-(lipoyl)lysine. Enzyme N6-(dihydrolipoyl)lysine + NAD+ <=> Enzyme N6-(lipoyl)lysine + NADH + H+ (R07618, EC 1.8.1.4). Catalysed by dihydrolipoyl dehydrogenase: pdhD (MCCPF38_00286), lpd (MCCPF38_00518).

Name of this pathway: Valine, leucine and isoleucine degradation - Mycoplasma capricolum subsp. capripneumoniae F38
KEGG pathway mcap00280
Class: Metabolism > Amino acid metabolism
